# Histidine metabolism - Lycium barbarum (goji berry)
KEGG pathway lbb00340
Organism: Lycium barbarum (goji berry) (Eukaryotes > Plants > Eudicots > Nightshade family)
Derived from the reference map by orthology, which does not show that the pathway is active here.
Class: Metabolism > Amino acid metabolism

Histidine biosynthesis, PRPP => histidine (module M00026, complete in this genome):
(1) 5-Phospho-alpha-D-ribose 1-diphosphate <=> 1-(5-Phospho-D-ribosyl)-ATP. 1-(5-Phospho-D-ribosyl)-ATP + Diphosphate <=> ATP + 5-Phospho-alpha-D-ribose 1-diphosphate (R01071, EC 2.4.2.17). Catalysed by ATP phosphoribosyltransferase: 132598662.
(2) 1-(5-Phospho-D-ribosyl)-ATP => Phosphoribosyl-AMP. 1-(5-Phospho-D-ribosyl)-ATP + H2O <=> Phosphoribosyl-AMP + Diphosphate (R04035, EC 3.6.1.31). Catalysed by phosphoribosyl-AMP cyclohydrolase / phosphoribosyl-ATP pyrophosphohydrolase: 132604385.
(3) Phosphoribosyl-AMP => 5-(5-Phospho-D-ribosylaminoformimino)-1-(5-phosphoribosyl)-imidazole-4-carboxamide. Phosphoribosyl-AMP + H2O <=> 5-(5-Phospho-D-ribosylaminoformimino)-1-(5-phosphoribosyl)-imidazole-4-carboxamide (R04037, EC 3.5.4.19). Catalysed by phosphoribosyl-AMP cyclohydrolase / phosphoribosyl-ATP pyrophosphohydrolase: 132604385.
(4) 5-(5-Phospho-D-ribosylaminoformimino)-1-(5-phosphoribosyl)-imidazole-4-carboxamide <=> N-(5'-Phospho-D-1'-ribulosylformimino)-5-amino-1-(5''-phospho-D-ribosyl)-4-imidazolecarboxamide (R04640, EC 5.3.1.16). Catalysed by phosphoribosylformimino-5-aminoimidazole carboxamide ribotide isomerase: 132640016.
(5) N-(5'-Phospho-D-1'-ribulosylformimino)-5-amino-1-(5''-phospho-D-ribosyl)-4-imidazolecarboxamide => D-erythro-1-(Imidazol-4-yl)glycerol 3-phosphate. N-(5'-Phospho-D-1'-ribulosylformimino)-5-amino-1-(5''-phospho-D-ribosyl)-4-imidazolecarboxamide + L-Glutamine <=> D-erythro-1-(Imidazol-4-yl)glycerol 3-phosphate + 1-(5'-Phosphoribosyl)-5-amino-4-imidazolecarboxamide + L-Glutamate (R04558, EC 4.3.2.10). Catalysed by imidazole glycerol-phosphate synthase: 132617353.
(6) D-erythro-1-(Imidazol-4-yl)glycerol 3-phosphate => 3-(Imidazol-4-yl)-2-oxopropyl phosphate. D-erythro-1-(Imidazol-4-yl)glycerol 3-phosphate <=> 3-(Imidazol-4-yl)-2-oxopropyl phosphate + H2O (R03457, EC 4.2.1.19). Catalysed by imidazoleglycerol-phosphate dehydratase: 132610880.
(7) 3-(Imidazol-4-yl)-2-oxopropyl phosphate <=> L-Histidinol phosphate. L-Histidinol phosphate + 2-Oxoglutarate <=> 3-(Imidazol-4-yl)-2-oxopropyl phosphate + L-Glutamate (R03243, EC 2.6.1.9). Catalysed by histidinol-phosphate aminotransferase: 132614218.
(8) L-Histidinol phosphate => L-Histidinol. L-Histidinol phosphate + H2O <=> L-Histidinol + Orthophosphate (R03013, EC 3.1.3.15). Catalysed by inositol-phosphate phosphatase / L-galactose 1-phosphate phosphatase / histidinol-phosphatase: 132615550, 132599198, 132644329.
(9) L-Histidinol => L-Histidinal. L-Histidinol + NAD+ <=> L-Histidinal + NADH + H+ (R03012, EC 1.1.1.23). Catalysed by histidinol dehydrogenase: 132623324.
(10) L-Histidinal => L-Histidine. L-Histidinal + H2O + NAD+ <=> L-Histidine + NADH + H+ (R01163, EC 1.1.1.23). Catalysed by histidinol dehydrogenase: 132623324.

Further reactions:
* Imidazole-4-acetaldehyde => Imidazole-4-acetate. Imidazole-4-acetaldehyde + NAD+ + H2O <=> Imidazole-4-acetate + NADH + H+ (R04065, EC 1.2.1.3). Catalysed by aldehyde dehydrogenase (NAD+): 132632772, 132624156, 132624824, 132624825, 132641369, 132641449, 132626528; aldehyde dehydrogenase family 7 member A1: 132610006, 132633524.
* Carnosine => beta-Alanyl-N(pi)-methyl-L-histidine. S-Adenosyl-L-methionine + Carnosine <=> S-Adenosyl-L-homocysteine + beta-Alanyl-N(pi)-methyl-L-histidine (R02144, EC 2.1.1.22). Catalysed by carnosine N-methyltransferase: 132639971.

Modules complete in this genome:
* Histidine biosynthesis, PRPP => histidine (M00026)
